One subsystem of AGORA2 Enterococcus pallens ATCC BAA 351, a genome-scale metabolic model of Enterococcus pallens ATCC BAA 351, version 2.01: 4 reactions and 4 genes.

1. Adenine Phosphoribosyltransferase, EC 2.4.2.7, 2.4.2.8
   Adenine + 5-Phospho-alpha-D-ribose 1-diphosphate → AMP + Diphosphate  (cytosol)
   Genes: I588_RS13140

2. Guanine Phosphoribosyltransferase, EC 2.4.2.22, 2.4.2.7, 2.4.2.8
   Guanine + 5-Phospho-alpha-D-ribose 1-diphosphate → GMP + Diphosphate  (cytosol)
   Genes: I588_RS17670

3. Hypoxanthine Phosphoribosyltransferase (Hypoxanthine), EC 2.4.2.8
   Hypoxanthine + 5-Phospho-alpha-D-ribose 1-diphosphate → IMP + Diphosphate  (cytosol)
   Genes: I588_RS17670

4. uracil phosphoribosyltransferase, EC 2.4.2.9
   5-Phospho-alpha-D-ribose 1-diphosphate + uracil → Diphosphate + UMP  (cytosol)
   Genes: (I588_RS06810 or I588_RS20170) and I588_RS20170

Subsystem: Nucleotide salvage pathway